Organism: Micavibrio aeruginosavorus ARL-13. Proteins placed by automatic annotation (unreviewed entries).

Member: lipid IVA 3-deoxy-D-manno-octulosonic acid transferase (EC 2.4.99.12). Genes: MICA_1565 (G2KPR2)
  lipid IVA (E. coli) + CMP-3-deoxy-beta-D-manno-octulosonate = alpha-Kdo-(2->6)-lipid IVA (E. coli) + CMP + H(+) [RHEA:28066]

Pathway: LPS core biosynthesis (bacterial outer membrane biogenesis) in Micavibrio aeruginosavorus ARL-13.
